Organism: Rhodopirellula europaea 6C. Proteins placed by automatic annotation (unreviewed entries).

Sub-pathway: L-glutamate 5-semialdehyde from L-glutamate
Step 1 of 2: glutamate 5-kinase (EC 2.7.2.11). Genes: proB (RE6C_02462, M2B3M7)
  L-glutamate + ATP = L-glutamyl 5-phosphate + ADP [RHEA:14877]
Step 2 of 2: glutamate-5-semialdehyde dehydrogenase (EC 1.2.1.41). Genes: proA (RE6C_04782, M2AC21)
  L-glutamate 5-semialdehyde + phosphate + NADP(+) = L-glutamyl 5-phosphate + NADPH + H(+) [RHEA:19541]

Sub-pathway: L-proline from L-glutamate 5-semialdehyde
Step 1 of 1: pyrroline-5-carboxylate reductase (EC 1.5.1.2). Genes: proC (RE6C_04572, M2ACT1)
  L-proline + NADP(+) = (S)-1-pyrroline-5-carboxylate + NADPH + 2 H(+) [RHEA:14109]
  L-proline + NAD(+) = (S)-1-pyrroline-5-carboxylate + NADH + 2 H(+) [RHEA:14105]

Pathway: L-proline biosynthesis (amino-acid biosynthesis) in Rhodopirellula europaea 6C.
